Organism: Croceibacterium soli. Proteins placed by automatic annotation (unreviewed entries).

Sub-pathway: L-homocysteine from S-adenosyl-L-homocysteine
Step 1 of 1: adenosylhomocysteinase (EC 3.13.2.1). Genes: ahcY (GRI75_12460, A0A6I4UXY4)
  S-adenosyl-L-homocysteine + H2O = L-homocysteine + adenosine [RHEA:21708]

Pathway: L-homocysteine biosynthesis (amino-acid biosynthesis) in Croceibacterium soli.
